Organism: Candidatus Endolissoclinum faulkneri L2. Proteins placed by automatic annotation (unreviewed entries).

Sub-pathway: coproporphyrinogen-III from 5-aminolevulinate
Step 2 of 4: hydroxymethylbilane synthase (EC 2.5.1.61). Genes: hemC (A1OE_951, K7Z506)
  4 porphobilinogen + H2O = hydroxymethylbilane + 4 NH4(+) [RHEA:13185]
Step 4 of 4: uroporphyrinogen decarboxylase (EC 4.1.1.37). Genes: hemE (A1OE_1546, K7Z690)
  uroporphyrinogen III + 4 H(+) = coproporphyrinogen III + 4 CO2 [RHEA:19865]

Sub-pathway: protoporphyrin-IX from protoporphyrinogen-IX
Step 1 of 1. Genes: A1OE_1545 (K7YQ69)
  protoporphyrinogen IX + 3 A = protoporphyrin IX + 3 AH2 [RHEA:62000]

Pathway: protoporphyrin-IX biosynthesis (porphyrin-containing compound metabolism) in Candidatus Endolissoclinum faulkneri L2.
